Riboflavin/FAD biosynthesis in Pandoraea pnomenusa 3kgm

Genome GCF_000590495.2 (Betaproteobacteria); 7 of 12 orthologous groups present.

- ribA, GTP cyclohydrolase II (COG0807; EC 3.5.4.25): U875_RS15870 (WP_023596870.1, 215 aa), U875_RS17830 (WP_031627381.1, 373 aa)
- RibD1, Diaminohydroxyphosphoribosylaminopyrimidine deaminase (COG0117; EC 3.5.4.26): U875_RS17770 (WP_023597241.1, 365 aa)
- RibD2, 5-amino-6-(5-phosphoribosylamino)uracil reductase (COG1985; EC 1.1.1.193): U875_RS17770 (WP_023597241.1, 365 aa)
- RibB, 3,4-dihydroxy-2-butanone 4-phosphate synthase (COG0108; EC 4.1.99.12): U875_RS06980 (WP_023595116.1, 241 aa), U875_RS17830 (WP_031627381.1, 373 aa)
- RibE, 6,7-dimethyl-8-ribityllumazine synthase (COG0054; EC 2.5.1.78): U875_RS17835 (WP_023873325.1, 170 aa)
- RibC, Riboflavin synthase (COG0307; EC 2.5.1.9): U875_RS13370 (WP_023596376.1, 251 aa)
- RibF1, FAD synthase (COG0196; EC 2.7.7.2): U875_RS04245 (WP_023594584.1, 330 aa)
Not found in this genome: gch3 (COG2429), ArfB (COG1402), RibCA (COG1731), RifK (COG1339), RibL (COG0615)
